5-phospho-alpha-D-ribose 1-diphosphate biosynthesis in Hyphococcus luteus

Class: Metabolic intermediate biosynthesis. Proteins placed by automatic annotation (unreviewed entries).

Sub-pathway: 5-phospho-alpha-D-ribose 1-diphosphate from D-ribose 5-phosphate (route I)
Step 1 of 1: ribose-phosphate diphosphokinase (EC 2.7.6.1). Genes: prs (CW354_17580, A0A2S7K161)
  D-ribose 5-phosphate + ATP = 5-phospho-alpha-D-ribose 1-diphosphate + AMP + H(+) [RHEA:15609]
